EMBL GEMs Marinomonas fungiae JCM 18476: Fatty Acid Metabolism
Organism: Marinomonas fungiae JCM 18476
3 reactions.
The model file names no subsystems; reactions are grouped by the subsystem or pathway that their identifiers have in BiGG, VMH, KEGG or MetaCyc, so a group may be only a fragment of its pathway.

- ATP + 9 Coenzyme A + 7 Flavin adenine dinucleotide oxidized + 8 H2O + 8 Nicotinamide adenine dinucleotide + Octadecenoate (n-C18:1) → 9 Acetyl-CoA + AMP + 7 Flavin adenine dinucleotide reduced + 8 H+ + 8 Nicotinamide adenine dinucleotide - reduced + Diphosphate in the cytosol. FAO10, no gene assigned.
- ATP + 9 Coenzyme A + 8 Flavin adenine dinucleotide oxidized + 8 H2O + 8 Nicotinamide adenine dinucleotide + Octadecanoate (n-C18:0) → 9 Acetyl-CoA + AMP + 8 Flavin adenine dinucleotide reduced + 8 H+ + 8 Nicotinamide adenine dinucleotide - reduced + Diphosphate in the cytosol. Fatty acid oxidation (octadecanoate), no gene assigned.
- H2O + Phosphatidyl 1D myo inositol → 1,2-Diacyl-sn-glycerol (dihexadecanoyl, n-C16:0) + H+ + 1D-myo-Inositol 1-phosphate in the cytosol. PLCD, no gene assigned.